Pathway: Pyrimidine metabolism - Desulfovibrio sp. G11
KEGG pathway def00240
Organism: Desulfovibrio sp. G11 (Prokaryotes > Bacteria > Thermodesulfobacteriota > Desulfovibrio)
Projected from a reference pathway through KEGG orthologs, so not all of it need apply to this organism.
Class: Metabolism > Nucleotide metabolism

Pyrimidine ribonucleotide biosynthesis, UMP => UDP/UTP,CDP/CTP (module M00052, complete in this genome)
(1) UMP <=> UDP. ATP + UMP <=> ADP + UDP (R00158, EC 2.7.4.22). Catalysed by uridylate kinase: CNY67_11770.
(2) UDP <=> UTP. ATP + UDP <=> ADP + UTP (R00156, EC 2.7.4.6). Catalysed by nucleoside-diphosphate kinase: CNY67_09705.
(3) UTP => CTP. ATP + UTP + Ammonia <=> ADP + Orthophosphate + CTP (R00571, EC 6.3.4.2). Catalysed by CTP synthase: pyrG (CNY67_07480). Alternatively: ATP + UTP + L-Glutamine + H2O <=> ADP + Orthophosphate + CTP + L-Glutamate (R00573, EC 6.3.4.2). Catalysed by CTP synthase: pyrG.
(4) CTP <=> CDP. ATP + CDP <=> ADP + CTP (R00570, EC 2.7.4.6). Catalysed by nucleoside-diphosphate kinase: CNY67_09705.

De novo pyrimidine biosynthesis, glutamine (+ PRPP) => UMP (module M00051, partly present)
(1) L-Glutamine => Carbamoyl phosphate. 2 ATP + L-Glutamine + HCO3- + H2O <=> 2 ADP + Orthophosphate + L-Glutamate + Carbamoyl phosphate (R00575, EC 6.3.5.5). Catalysed by carbamoyl-phosphate synthase large subunit: carB (CNY67_06630); carbamoyl-phosphate synthase small subunit: CNY67_06635.
(2) Carbamoyl phosphate => N-Carbamoyl-L-aspartate. Carbamoyl phosphate + L-Aspartate <=> Orthophosphate + N-Carbamoyl-L-aspartate (R01397, EC 2.1.3.2). Catalysed by aspartate carbamoyltransferase catalytic subunit: CNY67_02850.
(3) N-Carbamoyl-L-aspartate <=> (S)-Dihydroorotate. (S)-Dihydroorotate + H2O <=> N-Carbamoyl-L-aspartate (R01993, EC 3.5.2.3). Catalysed by dihydroorotase: CNY67_02855.
(4) (S)-Dihydroorotate <=> Orotate. (S)-Dihydroorotate + NAD+ <=> Orotate + H+ + NADH (R01869, EC 1.3.1.14). Catalysed by dihydroorotate dehydrogenase electron transfer subunit: CNY67_01075; dihydroorotate dehydrogenase (NAD+) catalytic subunit: CNY67_01070.
(5) Orotate + 5-Phospho-alpha-D-ribose 1-diphosphate <=> Orotidine 5'-phosphate. Orotidine 5'-phosphate + Diphosphate <=> Orotate + 5-Phospho-alpha-D-ribose 1-diphosphate (R01870, EC 2.4.2.10). Catalysed by orotate phosphoribosyltransferase: pyrE (CNY67_00535).
(6) Orotidine 5'-phosphate => UMP. Orotidine 5'-phosphate <=> UMP + CO2 (R00965, EC 4.1.1.23). Catalysed by orotidine-5'-phosphate decarboxylase: CNY67_09195.

Pyrimidine deoxyribonucleotide biosynthesis, UDP => dTTP (module M00938, partly present)
(1) UDP => dUDP. dUDP + Thioredoxin disulfide + H2O <=> Thioredoxin + UDP (R02018, EC 1.17.4.1). Catalysed by ribonucleoside-diphosphate reductase alpha chain: CNY67_03250.
(2) dUDP <=> dUTP. ATP + dUDP <=> ADP + dUTP (R02331, EC 2.7.4.6). Catalysed by nucleoside-diphosphate kinase: CNY67_09705.
(3) dUTP => dUMP. dUTP + H2O <=> dUMP + Diphosphate (R02100, EC 3.6.1.23). Catalysed by dUTP diphosphatase: CNY67_02360.
(4) dUMP => dTMP. 5,10-Methylenetetrahydrofolate + dUMP + NADPH + H+ <=> Tetrahydrofolate + dTMP + NADP+ (R06613, EC 2.1.1.148). Catalysed by thymidylate synthase (FAD): CNY67_11355.
(5) dTMP => dTDP. ATP + dTMP <=> ADP + dTDP (R02094, EC 2.7.4.9). Catalysed by dTMP kinase: CNY67_00715.
(6) dTDP <=> dTTP. ATP + dTDP <=> ADP + dTTP (R02093, EC 2.7.4.6). Catalysed by nucleoside-diphosphate kinase: CNY67_09705.

Deoxyribonucleotide biosynthesis, ADP/GDP/CDP/UDP => dATP/dGTP/dCTP/dUTP (module M00053, partly present)
(1) ADP => dADP. dADP + Thioredoxin disulfide + H2O <=> Thioredoxin + ADP (R02017, EC 1.17.4.1). Catalysed by ribonucleoside-diphosphate reductase alpha chain: CNY67_03250.
(2) dADP => dATP. ATP + dADP <=> ADP + dATP (R01137, EC 2.7.4.6). Catalysed by nucleoside-diphosphate kinase: CNY67_09705.
(3) New starting compound: GDP => dGDP. dGDP + Thioredoxin disulfide + H2O <=> GDP + Thioredoxin (R02019, EC 1.17.4.1). Catalysed by ribonucleoside-diphosphate reductase alpha chain: CNY67_03250.
(4) dGDP => dGTP. ATP + dGDP <=> ADP + dGTP (R01857, EC 2.7.4.6). Catalysed by nucleoside-diphosphate kinase: CNY67_09705.
(5) New starting compound: CDP => dCDP. dCDP + Thioredoxin disulfide + H2O <=> Thioredoxin + CDP (R02024, EC 1.17.4.1). Catalysed by ribonucleoside-diphosphate reductase alpha chain: CNY67_03250.
(6) dCDP <=> dCTP. ATP + dCDP <=> ADP + dCTP (R02326, EC 2.7.4.6). Catalysed by nucleoside-diphosphate kinase: CNY67_09705.
(7) New starting compound: UDP => dUDP. Reaction R02018 (CNY67_03250), as in step 1 of module M00938.
(8) dUDP <=> dUTP. Reaction R02331 (CNY67_09705), as in step 2 of module M00938.

Further reactions
* Uracil => UMP. UMP + Diphosphate <=> Uracil + 5-Phospho-alpha-D-ribose 1-diphosphate (R00966, EC 2.4.2.9). Catalysed by uracil phosphoribosyltransferase: CNY67_07645; pyrimidine operon attenuation protein / uracil phosphoribosyltransferase: CNY67_09645.
* UMP => Uridine. UMP + H2O <=> Uridine + Orthophosphate (R00963, EC 3.1.3.5). Catalysed by 5'/3'-nucleotidase: CNY67_00725; 5'-nucleotidase / UDP-sugar diphosphatase: CNY67_05450.
* dUMP => dUDP. ATP + dUMP <=> ADP + dUDP (R02098, EC 2.7.4.9). Catalysed by dTMP kinase: CNY67_00715.
* dUMP => Deoxyuridine. dUMP + H2O <=> Deoxyuridine + Orthophosphate (R02102, EC 3.1.3.5). Catalysed by 5'/3'-nucleotidase: CNY67_00725; 5'-nucleotidase / UDP-sugar diphosphatase: CNY67_05450.
* dTMP => Thymidine. dTMP + H2O <=> Thymidine + Orthophosphate (R01569, EC 3.1.3.5). Catalysed by 5'/3'-nucleotidase: CNY67_00725; 5'-nucleotidase / UDP-sugar diphosphatase: CNY67_05450.
* dTTP => dTMP. dTTP + H2O <=> dTMP + Diphosphate (R11323, EC 3.6.1.9, 3.6.1.-). Catalysed by nucleoside triphosphate diphosphatase: CNY67_11565; nucleoside triphosphate pyrophosphatase: maf (CNY67_03720).
* UTP => UMP. UTP + H2O <=> UMP + Diphosphate (R00662, EC 3.6.1.9, 3.6.1.-). Catalysed by nucleoside triphosphate diphosphatase: CNY67_11565; nucleoside triphosphate pyrophosphatase: maf.
* CTP => CMP. CTP + H2O <=> CMP + Diphosphate (R00515, EC 3.6.1.9, 3.6.1.-). Catalysed by nucleoside triphosphate diphosphatase: CNY67_11565; nucleoside triphosphate pyrophosphatase: maf.
* CMP => Cytidine. CMP + H2O <=> Cytidine + Orthophosphate (R00511, EC 3.1.3.5). Catalysed by 5'/3'-nucleotidase: CNY67_00725; 5'-nucleotidase / UDP-sugar diphosphatase: CNY67_05450.
* CMP <=> CDP. ATP + CMP <=> ADP + CDP (R00512, EC 2.7.4.25). Catalysed by CMP/dCMP kinase: CNY67_10435.
* dCMP => dUMP. dCMP + H2O <=> dUMP + Ammonia (R01663, EC 3.5.4.12). Catalysed by dCMP deaminase: CNY67_04845.
* dCMP => Deoxycytidine. dCMP + H2O <=> Deoxycytidine + Orthophosphate (R01664, EC 3.1.3.5). Catalysed by 5'/3'-nucleotidase: CNY67_00725; 5'-nucleotidase / UDP-sugar diphosphatase: CNY67_05450.
* dCMP <=> dCDP. ATP + dCMP <=> ADP + dCDP (R01665, EC 2.7.4.25). Catalysed by CMP/dCMP kinase: CNY67_10435.
* 2'-Deoxy-5-hydroxymethylcytidine-5'-diphosphate => 2'-Deoxy-5-hydroxymethylcytidine-5'-triphosphate. 2'-Deoxy-5-hydroxymethylcytidine-5'-diphosphate + ATP <=> 2'-Deoxy-5-hydroxymethylcytidine-5'-triphosphate + ADP (R00139, EC 2.7.4.6). Catalysed by nucleoside-diphosphate kinase: CNY67_09705.
* 3'-UMP => Uridine. 3'-UMP + H2O <=> Uridine + Orthophosphate (R01877, EC 3.1.3.6). Catalysed by 5'/3'-nucleotidase: CNY67_00725.
* 3'-CMP => Cytidine. 3'-CMP + H2O <=> Cytidine + Orthophosphate (R02370, EC 3.1.3.6). Catalysed by 5'/3'-nucleotidase: CNY67_00725.

Compounds on the reference map, across all species
UDP; DNA; RNA; CMP; CTP; L-Glutamine; UTP; Urea; beta-Alanine; UMP; Uracil; CDP; 5-Phospho-alpha-D-ribose 1-diphosphate; Carbamoyl phosphate; Thymine; Thymidine; 3-Oxopropanoate; dCMP; Orotate; Uridine; (S)-Dihydroorotate; dTDP; dTMP; dUMP; Cytosine; Malonate; 5,6-Dihydrouracil; N-Carbamoyl-L-aspartate; dCTP; dTTP; dUTP; Cytidine; Deoxyuridine; 2-Deoxy-D-ribose 1-phosphate; dCDP; Barbiturate; Deoxycytidine; 3',5'-Cyclic CMP; 3-Hydroxypropanoate; Orotidine 5'-phosphate; Pseudouridine 5'-phosphate; (R)-3-Amino-2-methylpropanoate; dUDP; 3'-UMP; Carbamate; Pseudouridine; Methylmalonate; 2',3'-Cyclic CMP; 2',3'-Cyclic UMP; 5-Methylcytosine; 3-Ureidopropionate; 5-Hydroxymethyldeoxycytidylate; 5-Methylbarbiturate; 3'-CMP; P1,P4-Bis(5'-uridyl) tetraphosphate; 2'-Deoxy-5-hydroxymethylcytidine-5'-diphosphate; 2'-Deoxy-5-hydroxymethylcytidine-5'-triphosphate; 3-Oxo-3-ureidopropanoate; (Z)-3-Ureidoacrylate peracid; (Z)-3-Peroxyaminoacrylate; Aminoacrylate; Ureidoacrylate; 3-Oxo-3-ureidoisobutyrate; (R)-5,6-Dihydrothymine; (R)-3-Ureidoisobutyrate; 3',5'-Cyclic UMP

Modules complete in this genome
* Pyrimidine ribonucleotide biosynthesis, UMP => UDP/UTP,CDP/CTP (M00052)

Related pathways
* Pentose phosphate pathway; Arginine biosynthesis; Alanine, aspartate and glutamate metabolism; Valine, leucine and isoleucine degradation; beta-Alanine metabolism
